Organism: Arabidopsis thaliana
Source: MapMan bin assignment (MapMan store resource 532)

Genes assigned to this bin (2):
- PHB3 (prohibitin 3)
- PHB4 (prohibitin 4)

MapMan bin: Protein homeostasis > proteolysis > metallopeptidase activities > FtsH endopeptidase activities > FtsH mitochondrial protease complexes > m-AAA protease heterodimers > component prohibitin
Identifier: 19.4.5.8.1.2.2
Parent bin: Protein homeostasis > proteolysis > metallopeptidase activities > FtsH endopeptidase activities > FtsH mitochondrial protease complexes > m-AAA protease heterodimers
